CTP biosynthesis via de novo pathway in Streptomyces lavendulae subsp. lavendulae

Class: Pyrimidine metabolism. Proteins placed by automatic annotation (unreviewed entries).

Sub-pathway: UDP from UMP (UMPK route)
Step 1 of 1: UMP kinase (EC 2.7.4.22). Genes: pyrH (SLAV_11625, A0A2K8PBS8)
  UMP + ATP = UDP + ADP [RHEA:24400]

Sub-pathway: CTP from UDP
Step 2 of 2: CTP synthase (glutamine hydrolyzing) (EC 6.3.4.2). Genes: pyrG1 (SLAV_09745, A0A2K8PBI1)
  UTP + L-glutamine + ATP + H2O = CTP + L-glutamate + ADP + phosphate + 2 H(+) [RHEA:26426]
Step 2 of 2: CTP synthase (glutamine hydrolyzing) (EC 6.3.4.2). Genes: pyrG2 (SLAV_28565, A0A2K8PN35)
  UTP + L-glutamine + ATP + H2O = CTP + L-glutamate + ADP + phosphate + 2 H(+) [RHEA:26426]
  L-glutamine + H2O = L-glutamate + NH4(+) [RHEA:15889]
  UTP + NH4(+) + ATP = CTP + ADP + phosphate + 2 H(+) [RHEA:16597]
